A KEGG organism pathway
Organism: Ctenocephalides felis (cat flea) (Eukaryotes > Animals > Insects > other Insecta)
Derived from the reference map by orthology, which does not show that the pathway is active here.

[Reaction sequence 1]
1. Uracil <=> 5,6-Dihydrouracil. 5,6-Dihydrouracil + NADP+ <=> Uracil + NADPH + H+ (R00978, EC 1.3.1.2). Catalysed by dihydropyrimidine dehydrogenase (NADP+): 113372142.
2. 5,6-Dihydrouracil <=> 3-Ureidopropionate. 5,6-Dihydrouracil + H2O <=> 3-Ureidopropionate (R02269, EC 3.5.2.2). Catalysed by dihydropyrimidinase: 113376236, 113376424, 113377055.
3. 3-Ureidopropionate => beta-Alanine. 3-Ureidopropionate + H2O <=> beta-Alanine + CO2 + Ammonia (R00905, EC 3.5.1.6). Catalysed by beta-ureidopropionase: 113364052, 113374203, 113377330.
4. New starting compound: Thymine <=> (R)-5,6-Dihydrothymine. (R)-5,6-Dihydrothymine + NADP+ <=> Thymine + NADPH + H+ (R01415, EC 1.3.1.2). Catalysed by dihydropyrimidine dehydrogenase (NADP+): 113372142.
5. (R)-5,6-Dihydrothymine <=> (R)-3-Ureidoisobutyrate. (R)-5,6-Dihydrothymine + H2O <=> (R)-3-Ureidoisobutyrate (R03055, EC 3.5.2.2). Catalysed by dihydropyrimidinase: 113376236, 113376424, 113377055.
6. (R)-3-Ureidoisobutyrate => (R)-3-Amino-2-methylpropanoate. (R)-3-Ureidoisobutyrate + H2O <=> (R)-3-Amino-2-methylpropanoate + CO2 + Ammonia (R04666, EC 3.5.1.6). Catalysed by beta-ureidopropionase: 113364052, 113374203, 113377330.

[Reaction sequence 2]
1. UDP => dUDP. dUDP + Thioredoxin disulfide + H2O <=> Thioredoxin + UDP (R02018, EC 1.17.4.1). Catalysed by ribonucleoside-diphosphate reductase subunit M1: 113390974, 113390976; ribonucleoside-diphosphate reductase subunit M2: RnrS (113377035).
2. dUDP <=> dUTP. ATP + dUDP <=> ADP + dUTP (R02331, EC 2.7.4.6). Catalysed by nucleoside-diphosphate kinase: awd (113363422), nmdyn-D6 (113381761), 113383242.
3. dUTP => dUMP. dUTP + H2O <=> dUMP + Diphosphate (R02100, EC 3.6.1.23). Catalysed by dUTP diphosphatase: dUTPase (113366042).
4. dUMP => dTMP. dUMP + 5,10-Methylenetetrahydrofolate <=> Dihydrofolate + dTMP (R02101, EC 2.1.1.45). Catalysed by thymidylate synthase: 113387961.
5. dTMP => dTDP. ATP + dTMP <=> ADP + dTDP (R02094, EC 2.7.4.9). Catalysed by dTMP kinase: 113384452, 113385920.
6. dTDP <=> dTTP. ATP + dTDP <=> ADP + dTTP (R02093, EC 2.7.4.6). Catalysed by nucleoside-diphosphate kinase: awd, nmdyn-D6, 113383242.

[Reaction sequence 3]
1. UMP <=> UDP. ATP + UMP <=> ADP + UDP (R00158, EC 2.7.4.14). Catalysed by UMP-CMP kinase: 113372847, 113386153.
2. UDP <=> UTP. ATP + UDP <=> ADP + UTP (R00156, EC 2.7.4.6). Catalysed by nucleoside-diphosphate kinase: awd, nmdyn-D6, 113383242.
3. UTP => CTP. ATP + UTP + Ammonia <=> ADP + Orthophosphate + CTP (R00571, EC 6.3.4.2). Catalysed by CTP synthase: Ctps (113369926). Alternatively: ATP + UTP + L-Glutamine + H2O <=> ADP + Orthophosphate + CTP + L-Glutamate (R00573, EC 6.3.4.2). Catalysed by CTP synthase: Ctps.
4. CTP <=> CDP. ATP + CDP <=> ADP + CTP (R00570, EC 2.7.4.6). Catalysed by nucleoside-diphosphate kinase: awd, nmdyn-D6, 113383242.

[Reaction sequence 4]
1. ADP => dADP. dADP + Thioredoxin disulfide + H2O <=> Thioredoxin + ADP (R02017, EC 1.17.4.1). Catalysed by ribonucleoside-diphosphate reductase subunit M1: 113390974, 113390976; ribonucleoside-diphosphate reductase subunit M2: RnrS.
2. dADP => dATP. ATP + dADP <=> ADP + dATP (R01137, EC 2.7.4.6). Catalysed by nucleoside-diphosphate kinase: awd, nmdyn-D6, 113383242.
3. New starting compound: GDP => dGDP. dGDP + Thioredoxin disulfide + H2O <=> GDP + Thioredoxin (R02019, EC 1.17.4.1). Catalysed by ribonucleoside-diphosphate reductase subunit M1: 113390974, 113390976; ribonucleoside-diphosphate reductase subunit M2: RnrS.
4. dGDP => dGTP. ATP + dGDP <=> ADP + dGTP (R01857, EC 2.7.4.6). Catalysed by nucleoside-diphosphate kinase: awd, nmdyn-D6, 113383242.
5. New starting compound: CDP => dCDP. dCDP + Thioredoxin disulfide + H2O <=> Thioredoxin + CDP (R02024, EC 1.17.4.1). Catalysed by ribonucleoside-diphosphate reductase subunit M1: 113390974, 113390976; ribonucleoside-diphosphate reductase subunit M2: RnrS.
6. dCDP <=> dCTP. ATP + dCDP <=> ADP + dCTP (R02326, EC 2.7.4.6). Catalysed by nucleoside-diphosphate kinase: awd, nmdyn-D6, 113383242.
7. New starting compound: UDP => dUDP. Reaction R02018 (113390974, 113390976, RnrS), as in step 1 of reaction sequence 2.
8. dUDP <=> dUTP. Reaction R02331 (awd, nmdyn-D6, 113383242), as in step 2 of reaction sequence 2.

[Reaction sequence 5]
1. L-Glutamine => Carbamoyl phosphate. 2 ATP + L-Glutamine + HCO3- + H2O <=> 2 ADP + Orthophosphate + L-Glutamate + Carbamoyl phosphate (R00575, EC 6.3.5.5). Catalysed by carbamoyl-phosphate synthase / aspartate carbamoyltransferase / dihydroorotase: rudimentary (113377710).
2. Carbamoyl phosphate => N-Carbamoyl-L-aspartate. Carbamoyl phosphate + L-Aspartate <=> Orthophosphate + N-Carbamoyl-L-aspartate (R01397, EC 2.1.3.2). Catalysed by carbamoyl-phosphate synthase / aspartate carbamoyltransferase / dihydroorotase: rudimentary.
3. N-Carbamoyl-L-aspartate <=> (S)-Dihydroorotate. (S)-Dihydroorotate + H2O <=> N-Carbamoyl-L-aspartate (R01993, EC 3.5.2.3). Catalysed by carbamoyl-phosphate synthase / aspartate carbamoyltransferase / dihydroorotase: rudimentary.
4. (S)-Dihydroorotate <=> Orotate. (S)-Dihydroorotate + Quinone <=> Orotate + Hydroquinone (R01868, EC 1.3.5.2). Catalysed by dihydroorotate dehydrogenase: Dhod (113376596).
5. Orotate + 5-Phospho-alpha-D-ribose 1-diphosphate <=> Orotidine 5'-phosphate. Orotidine 5'-phosphate + Diphosphate <=> Orotate + 5-Phospho-alpha-D-ribose 1-diphosphate (R01870, EC 2.4.2.10). Catalysed by uridine monophosphate synthetase: r-l (113384843).
6. Orotidine 5'-phosphate => UMP. Orotidine 5'-phosphate <=> UMP + CO2 (R00965, EC 4.1.1.23). Catalysed by uridine monophosphate synthetase: r-l.

[Further reactions]
- UMP => Uridine. UMP + H2O <=> Uridine + Orthophosphate (R00963, EC 3.1.3.5). Catalysed by 5'-nucleotidase: 113365344, 113366519, 113367299, 113367302; 5'-nucleotidase: 113367847, 113376682.
- Uridine => UMP. ATP + Uridine <=> ADP + UMP (R00964, EC 2.7.1.48). Catalysed by uridine kinase: 113374638, 113377694, 113387541, 113387542.
- Uracil <=> Pseudouridine 5'-phosphate. Uracil + D-Ribose 5-phosphate <=> Pseudouridine 5'-phosphate + H2O (R01055, EC 4.2.1.70). Catalysed by pseudouridylate synthase / pseudouridine kinase: 113369876.
- Uridine => UMP. UTP + Uridine <=> UDP + UMP (R00967). Catalysed by uridine kinase: 113374638, 113377694, 113387541, 113387542.
- Uridine => UMP. GTP + Uridine <=> GDP + UMP (R00968, EC 2.7.1.48). Catalysed by uridine kinase: 113374638, 113377694, 113387541, 113387542.
- Uridine => UMP. ITP + Uridine <=> IDP + UMP (R00970). Catalysed by uridine kinase: 113374638, 113377694, 113387541, 113387542.
- Uridine <=> Uracil. Uridine + Orthophosphate <=> Uracil + alpha-D-Ribose 1-phosphate (R01876, EC 2.4.2.3). Catalysed by uridine phosphorylase: 113381937, 113381978, 113385848, 113385867.
- Uridine => UMP. dGTP + Uridine <=> dGDP + UMP (R01880). Catalysed by uridine kinase: 113374638, 113377694, 113387541, 113387542.
- Uridine => UMP. dTTP + Uridine <=> dTDP + UMP (R02097). Catalysed by uridine kinase: 113374638, 113377694, 113387541, 113387542.
- Uridine => UMP. dCTP + Uridine <=> dCDP + UMP (R02327). Catalysed by uridine kinase: 113374638, 113377694, 113387541, 113387542.
- Uridine => UMP. dUTP + Uridine <=> dUDP + UMP (R02332). Catalysed by uridine kinase: 113374638, 113377694, 113387541, 113387542.
- UDP => UMP. UDP + H2O <=> UMP + Orthophosphate (R00155, EC 3.6.1.6). Catalysed by ectonucleoside triphosphate diphosphohydrolase 5/6: 113389424, 113389526, 113389533, 113389540; soluble calcium-activated nucleotidase 1: 113372271.
- dUMP => dUDP. ATP + dUMP <=> ADP + dUDP (R02098, EC 2.7.4.9). Catalysed by dTMP kinase: 113384452, 113385920.
- dUMP => Deoxyuridine. dUMP + H2O <=> Deoxyuridine + Orthophosphate (R02102, EC 3.1.3.5, 3.1.3.89). Catalysed by 5'-nucleotidase: 113365344, 113366519, 113367299, 113367302; 5'-deoxynucleotidase: 113378008; 5'-nucleotidase: 113367847, 113376682.
- Deoxyuridine => dUMP. ATP + Deoxyuridine <=> ADP + dUMP (R02099, EC 2.7.1.145). Catalysed by deoxynucleoside kinase: 113376318, 113377350.
- Deoxyuridine <=> Uracil. Deoxyuridine + Orthophosphate <=> Uracil + 2-Deoxy-D-ribose 1-phosphate (R02484, EC 2.4.2.3). Catalysed by uridine phosphorylase: 113381937, 113381978, 113385848, 113385867.
- dTMP => Thymidine. dTMP + H2O <=> Thymidine + Orthophosphate (R01569, EC 3.1.3.5, 3.1.3.89). Catalysed by 5'-nucleotidase: 113365344, 113366519, 113367299, 113367302; 5'-deoxynucleotidase: 113378008; 5'-nucleotidase: 113367847, 113376682.
- Thymidine => dTMP. ATP + Thymidine <=> ADP + dTMP (R01567, EC 2.7.1.145). Catalysed by deoxynucleoside kinase: 113376318, 113377350.
- Cytidine => CMP. ATP + Cytidine <=> ADP + CMP (R00513, EC 2.7.1.48). Catalysed by uridine kinase: 113374638, 113377694, 113387541, 113387542.
- CMP => Cytidine. CMP + H2O <=> Cytidine + Orthophosphate (R00511, EC 3.1.3.5, 3.1.3.91). Catalysed by 5'-nucleotidase: 113365344, 113366519, 113367299, 113367302; 5'-nucleotidase: 113367847, 113376682; 7-methylguanosine nucleotidase: 113367243, 113384934, 113386792.
- Cytidine => CMP. UTP + Cytidine <=> UDP + CMP (R00516). Catalysed by uridine kinase: 113374638, 113377694, 113387541, 113387542.
- CMP <=> CDP. ATP + CMP <=> ADP + CDP (R00512, EC 2.7.4.14). Catalysed by UMP-CMP kinase: 113372847, 113386153.
- dCMP => dUMP. dCMP + H2O <=> dUMP + Ammonia (R01663, EC 3.5.4.12). Catalysed by dCMP deaminase: 113370573.
- dCMP => Deoxycytidine. dCMP + H2O <=> Deoxycytidine + Orthophosphate (R01664, EC 3.1.3.5, 3.1.3.89). Catalysed by 5'-nucleotidase: 113365344, 113366519, 113367299, 113367302; 5'-deoxynucleotidase: 113378008; 5'-nucleotidase: 113367847, 113376682.
- Deoxycytidine => dCMP. ATP + Deoxycytidine <=> ADP + dCMP (R01666, EC 2.7.1.145). Catalysed by deoxynucleoside kinase: 113376318, 113377350.
- dCMP <=> dCDP. ATP + dCMP <=> ADP + dCDP (R01665, EC 2.7.4.14). Catalysed by UMP-CMP kinase: 113372847, 113386153.
- 2'-Deoxy-5-hydroxymethylcytidine-5'-diphosphate => 2'-Deoxy-5-hydroxymethylcytidine-5'-triphosphate. 2'-Deoxy-5-hydroxymethylcytidine-5'-diphosphate + ATP <=> 2'-Deoxy-5-hydroxymethylcytidine-5'-triphosphate + ADP (R00139, EC 2.7.4.6). Catalysed by nucleoside-diphosphate kinase: awd, nmdyn-D6, 113383242.
- Deoxycytidine => Deoxyuridine. Deoxycytidine + H2O <=> Deoxyuridine + Ammonia (R02485, EC 3.5.4.5). Catalysed by cytidine deaminase: 113378832.
- Cytidine => CMP. GTP + Cytidine <=> GDP + CMP (R00517, EC 2.7.1.48). Catalysed by uridine kinase: 113374638, 113377694, 113387541, 113387542.
- Cytidine => CMP. dATP + Cytidine <=> dADP + CMP (R01548). Catalysed by uridine kinase: 113374638, 113377694, 113387541, 113387542.
- Cytidine => Uridine. Cytidine + H2O <=> Uridine + Ammonia (R01878, EC 3.5.4.5). Catalysed by cytidine deaminase: 113378832.
- Cytidine => CMP. dGTP + Cytidine <=> dGDP + CMP (R02091). Catalysed by uridine kinase: 113374638, 113377694, 113387541, 113387542.
- Cytidine => CMP. dCTP + Cytidine <=> dCDP + CMP (R02371). Catalysed by uridine kinase: 113374638, 113377694, 113387541, 113387542.
- Cytidine => CMP. dUTP + Cytidine <=> dUDP + CMP (R02372). Catalysed by uridine kinase: 113374638, 113377694, 113387541, 113387542.
- P1,P4-Bis(5'-uridyl) tetraphosphate => UTP. P1,P4-Bis(5'-uridyl) tetraphosphate + H2O <=> UTP + UMP (R00969, EC 3.6.1.17). Catalysed by bis(5'-nucleosidyl)-tetraphosphatase: 113370351, 113370355, 113371571.
- Pseudouridine => Pseudouridine 5'-phosphate. ATP + Pseudouridine <=> ADP + Pseudouridine 5'-phosphate (R03315, EC 2.7.1.83). Catalysed by pseudouridylate synthase / pseudouridine kinase: 113369876.

Name of this pathway: Pyrimidine metabolism - Ctenocephalides felis (cat flea)
KEGG pathway cfel00240
Class: Metabolism > Nucleotide metabolism

[Modules complete in this genome]
- Pyrimidine degradation, uracil => beta-alanine, thymine => 3-aminoisobutanoate (M00046)
- Pyrimidine ribonucleotide biosynthesis, UMP => UDP/UTP,CDP/CTP (M00052)
- Deoxyribonucleotide biosynthesis, ADP/GDP/CDP/UDP => dATP/dGTP/dCTP/dUTP (M00053)
- Pyrimidine deoxyribonucleotide biosynthesis, UDP => dTTP (M00938)
